Tricarboxylic acid cycle in Rheinheimera pacifica

Class: Carbohydrate metabolism. Proteins placed by automatic annotation (unreviewed entries).

Sub-pathway: isocitrate from oxaloacetate
Step 1 of 2: citrate synthase (unknown stereospecificity) (EC 2.3.3.16); citrate (Si)-synthase (EC 2.3.3.1). Genes: SAMN05660691_02355 (A0A1H6M122)
  oxaloacetate + acetyl-CoA + H2O = citrate + CoA + H(+) [RHEA:16845]
Step 1 of 2: citrate synthase (unknown stereospecificity) (EC 2.3.3.16); citrate (Si)-synthase (EC 2.3.3.1); 2-methylcitrate synthase (EC 2.3.3.5). Genes: SAMN05660691_02419 (A0A1H6M9L9)
  oxaloacetate + acetyl-CoA + H2O = citrate + CoA + H(+) [RHEA:16845]
  propanoyl-CoA + oxaloacetate + H2O = (2S,3S)-2-methylcitrate + CoA + H(+) [RHEA:23780]
Step 2 of 2: aconitate hydratase (EC 4.2.1.3). Genes: SAMN05660691_03302 (A0A1H6N3U4)
  citrate = D-threo-isocitrate [RHEA:10336]
Step 2 of 2: aconitate hydratase (EC 4.2.1.3); 2-methylisocitrate dehydratase (EC 4.2.1.99). Genes: SAMN05660691_01809 (A0A1H6LGQ3)
  citrate = D-threo-isocitrate [RHEA:10336]
  (2S,3R)-3-hydroxybutane-1,2,3-tricarboxylate = 2-methyl-cis-aconitate + H2O [RHEA:17941]

Sub-pathway: succinate from succinyl-CoA (ligase route)
Step 1 of 1: succinate--CoA ligase (ADP-forming) (EC 6.2.1.5); succinate--CoA ligase (GDP-forming) (EC 6.2.1.4). Genes: sucD (SAMN05660691_02363, A0A1H6M7L4), sucC (SAMN05660691_02362, A0A1H6M7Q8)
  succinate + ATP + CoA = succinyl-CoA + ADP + phosphate [RHEA:17661]
  GTP + succinate + CoA = succinyl-CoA + GDP + phosphate [RHEA:22120]

Sub-pathway: fumarate from succinate (eukaryal route)
Step 1 of 1: succinate dehydrogenase (EC 1.3.5.1). Genes: SAMN05660691_02358 (A0A1H6M140)
  a quinone + succinate = fumarate + a quinol [RHEA:40523]

Sub-pathway: (S)-malate from fumarate
Step 1 of 1: fumarate hydratase (EC 4.2.1.2). Genes: fumC (SAMN05660691_03539, A0A1H6N374)
  (S)-malate = fumarate + H2O [RHEA:12460]

Not placed at a step:
Other members. Genes: SAMN05660691_02357 (A0A1H6M146)
